L-lysine biosynthesis via AAA pathway in Penicillium vulpinum

Class: Amino-acid biosynthesis. Proteins placed by automatic annotation (unreviewed entries).

Sub-pathway: L-alpha-aminoadipate from 2-oxoglutarate
Step 1 of 5: homocitrate synthase (EC 2.3.3.14). Genes: PENVUL_c011G09567 (A0A1V6S2K8)
  acetyl-CoA + 2-oxoglutarate + H2O = (2R)-homocitrate + CoA + H(+) [RHEA:12929]
Step 3 of 5: homoaconitate hydratase (EC 4.2.1.36). Genes: PENVUL_c069G01813 (A0A1V6RAQ4)
  (2R,3S)-homoisocitrate = cis-homoaconitate + H2O [RHEA:15485]

Sub-pathway: L-lysine from L-alpha-aminoadipate (fungal route)
Step 1 of 3: L-aminoadipate-semialdehyde dehydrogenase (EC 1.2.1.31); L-2-aminoadipate reductase (EC 1.2.1.95). Genes: PENVUL_c005G10062 (A0A1V6S8Q7)
  (S)-2-amino-6-oxohexanoate + NAD(+) + H2O = L-2-aminoadipate + NADH + 2 H(+) [RHEA:12308]
  (S)-2-amino-6-oxohexanoate + AMP + diphosphate + NADP(+) = L-2-aminoadipate + NADPH + ATP + H(+) [RHEA:46936]
  (S)-2-amino-6-oxohexanoate + NADP(+) + H2O = L-2-aminoadipate + NADPH + 2 H(+) [RHEA:12304]
Step 3 of 3: saccharopine dehydrogenase (NAD(+), L-lysine-forming) (EC 1.5.1.7). Genes: PENVUL_c003G02020 (A0A1V6SBZ6)
  L-saccharopine + NAD(+) + H2O = L-lysine + 2-oxoglutarate + NADH + H(+) [RHEA:12440]
